EMBL GEMs Saccharopolyspora spinosa NRRL 18395: Pentose phosphate pathway
Organism: Saccharopolyspora spinosa NRRL 18395
11 reactions and 17 genes.
The model file names no subsystems; reactions are grouped by the subsystem or pathway that their identifiers have in BiGG, VMH, KEGG or MetaCyc, so a group may be only a fragment of its pathway.

1. Beta-D-Glucose-6-phosphate NADP+ 1-oxoreductase, EC 1.1.1.49
   NADP+ + Beta D glucose 6 phosphate => 6-phospho-D-glucono-1,5-lactone + H+ + NADPH  (cytosol)
   Genes: WP_010314638.1

2. Glucose 6-phosphate dehydrogenase, EC 1.1.1.49
   D-Glucose 6-phosphate + NADP+ <=> 6-phospho-D-glucono-1,5-lactone + H+ + NADPH  (cytosol)
   Genes: WP_010314638.1

3. 6-phosphogluconolactonase, EC 3.1.1.31
   6-phospho-D-glucono-1,5-lactone + H2O => 6-Phospho-D-gluconate + H+  (cytosol)
   Genes: WP_010694971.1

4. 6-phosphogluconate dehydratase, EC 4.2.1.12
   6-Phospho-D-gluconate => 2-Dehydro-3-deoxy-D-gluconate 6-phosphate + H2O  (cytosol)
   Genes: WP_010695230.1

5. 2-dehydro-3-deoxy-phosphogluconate aldolase, EC 4.1.2.55
   2-Dehydro-3-deoxy-D-gluconate 6-phosphate => Glyceraldehyde 3-phosphate + Pyruvate  (cytosol)
   Genes: WP_029535268.1 or WP_083821572.1

6. Transaldolase, EC 2.2.1.2
   Glyceraldehyde 3-phosphate + Sedoheptulose 7-phosphate <=> D-Erythrose 4-phosphate + D-Fructose 6-phosphate  (cytosol)
   Genes: WP_010310722.1

7. Transketolase, EC 2.2.1.1
   D-Erythrose 4-phosphate + D-Xylulose 5-phosphate <=> D-Fructose 6-phosphate + Glyceraldehyde 3-phosphate  (cytosol)
   Genes: WP_010314629.1 or WP_029535468.1 or WP_044575620.1 or (WP_010311246.1 and WP_010311248.1)

8. Transketolase, EC 2.2.1.1
   Alpha-D-Ribose 5-phosphate + D-Xylulose 5-phosphate <=> Glyceraldehyde 3-phosphate + Sedoheptulose 7-phosphate  (cytosol)
   Genes: WP_010314629.1 or WP_029535468.1 or WP_044575620.1 or (WP_010311246.1 and WP_010311248.1)

9. Phosphogluconate dehydrogenase, EC 1.1.1.44
   6-Phospho-D-gluconate + NADP+ => CO2 + NADPH + D-Ribulose 5-phosphate  (cytosol)
   Genes: WP_010313211.1 or WP_010314636.1 or WP_010693295.1

10. Ribulose 5-phosphate 3-epimerase, EC 5.1.3.1
   D-Ribulose 5-phosphate <=> D-Xylulose 5-phosphate  (cytosol)
   Genes: WP_010310786.1

11. Ribose-5-phosphate isomerase, EC 5.3.1.6
   Alpha-D-Ribose 5-phosphate <=> D-Ribulose 5-phosphate  (cytosol)
   Genes: WP_010695863.1 or WP_010697141.1